Organism: Lonicera japonica
Source: MapMan bin assignment (PLAZA 5.0)

Genes assigned to this bin (18):
Lj1A1175G48 Lj1A836G32 Lj1A944T64 Lj1A98T29 Lj1C1242T1 Lj1C677G15 Lj1C691G2 Lj2A260T83 Lj2C1070T17 Lj2C541G13 Lj4A898G54 Lj5A156T90 Lj7A496T108 Lj7A568G79 Lj8A106T62 Lj8A152G81 Lj8A76G105 Lj9A629G99

MapMan bin: Vesicle trafficking > post-Golgi trafficking > vesicle tethering > RAB-GTPase activities > A-class RAB GTPase
Identifier: 22.3.4.1.1
Parent bin: Vesicle trafficking > post-Golgi trafficking > vesicle tethering > RAB-GTPase activities
